# Carbohydrate metabolism > nucleotide sugar biosynthesis > UDP-N-acetylglucosamine biosynthesis > de novo biosynthesis > N-acetylglucosamine-phosphate mutase

Organism: Oryza brachyantha
Source: MapMan bin assignment (PLAZA 5.0)

Genes assigned to this bin (1):
- OB07G14670

Identifier: 3.13.9.1.3
Parent bin: Carbohydrate metabolism > nucleotide sugar biosynthesis > UDP-N-acetylglucosamine biosynthesis > de novo biosynthesis
